One subsystem of EMBL GEMs Bacillus vireti DSM 15602, a genome-scale metabolic model of Bacillus vireti DSM 15602: 4 reactions and 9 genes.
The model file names no subsystems; reactions are grouped by the subsystem or pathway that their identifiers have in BiGG, VMH, KEGG or MetaCyc, so a group may be only a fragment of its pathway.

1. FMN reductase  NADPH dependent
   FMN + H+ + NADPH → NADP+ + Flavin mononucleotide reduced  (cytosol)
   Genes: WP_024027538.1

2. Menaquinol oxidase  71 protons
   2 H+ [cytosol] + 0.5 O2 [cytosol] + Menaquinol 7 [cytosol] → H2O [cytosol] + 2 H+ [extracellular space] + Menaquinone 7 [cytosol]
   Genes: WP_024027252.1 and WP_024027253.1

3. NADH dehydrogenase  Menaquinone 7  no proton
   H+ + NADH + Menaquinone 7 → NAD+ + Menaquinol 7  (cytosol)
   Genes: WP_024028420.1 or WP_024028424.1

4. Menauinol oxidase  72 protons
   4 H+ [cytosol] + 0.5 O2 [cytosol] + Menaquinol 7 [cytosol] → H2O [cytosol] + 4 H+ [extracellular space] + Menaquinone 7 [cytosol]
   Genes: WP_024028218.1 and WP_024028219.1 and WP_024028220.1 and WP_024028221.1

Genes: WP_024027252.1, WP_024027253.1, WP_024028218.1, WP_024028219.1, WP_024028220.1, WP_024028221.1, WP_024027538.1, WP_024028420.1, WP_024028424.1

Subsystem: Membrane bioenergetics